Escherichia coli K-12 ER3476

Carbohydrate-active enzymes of this genome, by CAZy family (locus or protein name [GenBank protein]).
Taxonomy ID: 83333
Lineage: cellular organisms; Bacteria; Pseudomonadati; Pseudomonadota; Gammaproteobacteria; Enterobacterales; Enterobacteriaceae; Escherichia; Escherichia coli
Glycoside Hydrolases (GH) in 44 proteins; GlycosylTransferases (GT) in 40 proteins; Carbohydrate Esterases (CE) in 5 proteins; Carbohydrate-Binding Modules (CBM) in 10 proteins

GH1
  SH08_00100 [AKD67701.1]
  SH08_17830 [AKD72002.1]
  SH08_18780 [AKD72008.1]
GH2
  SH08_19670 (EbgA) [AKD71259.1]
  SH08_12170 [AKD69899.1]
GH3
  SH08_09480 [AKD69408.1]
  SH08_14835 [AKD70384.1]
GH4
  SH08_02175 [AKD68067.1]
  SH08_22805 (fragment) [AKD71846.1]
  SH08_12780 [AKD70012.1]
GH8
  SH08_21960 [AKD71685.1]
GH13
  SH08_02795 [AKD68183.1]
  SH08_13795 [AKD70201.1]
  SH08_10570 [AKD69604.1]
  SH08_22205 (MalS) [AKD71730.1]
GH23
  SH08_03675 [AKD68341.1]
  SH08_09925 (EmtA) [AKD69489.1]
  SH08_17015 [AKD70794.1]
  SH08_19085 (MltC) [AKD71157.1]
GH23+CBM50+CBM50
  SH08_04810 (MltD) [AKD68551.1]
GH24
  SH08_11860 [AKD69840.1]
GH25
  SH08_14675 [AKD70354.1]
GH31
  SH08_00885 [AKD67835.1]
  SH08_22650 [AKD71817.1]
GH37
  SH08_09945 (TreA) (fragment) [AKD69492.1]
  SH08_21895 (TreF) [AKD71675.1]
GH38
  SH08_07510 [AKD69050.1]
GH43+CBM91
  SH08_05140 [AKD68609.1]
GH63
  SH08_19690 [AKD71263.1]
GH65
  SH08_10605 [AKD69611.1]
GH73
  SH08_22200 [AKD71729.1]
  SH08_09350 (FlgJ) [AKD69383.1]
GH77
  SH08_21355 (MalQ) [AKD71575.1]
GH102
  SH08_18325 (MltA) [AKD71021.1]
GH103
  SH08_17755 [AKD70913.1]
GH186
  SH08_09185 (MdoG) [AKD69351.1]
  SH08_11180 (MdoD) [AKD69714.1]
GHnc
  SH08_18540 (fragment) [AKD71059.1]
  SH08_09430 [AKD69398.1]
GT2
  SH08_05605 [AKD68697.1]
  SH08_15980 [AKD70601.1]
  SH08_14440 [AKD70310.1]
  SH08_22445 [AKD71776.1]
  SH08_09190 [AKD71940.1]
  SH08_09045 [AKD69328.1]
  SH08_15490 [AKD70506.1]
  SH08_21970 (BcsA) [AKD71687.1]
  SH08_14460 [AKD70314.1]
GT4
  SH08_22525 [AKD71792.1]
  SH08_14325 [AKD70289.1]
  SH08_14415 [AKD70305.1]
  SH08_22510 [AKD71789.1]
GT5
  SH08_21415 (GlgA) [AKD71585.1]
GT8
  SH08_22500 [AKD71787.1]
  SH08_22505 [AKD71788.1]
GT9
  SH08_22470 [AKD71781.1]
  SH08_22530 [AKD71793.1]
  SH08_22475 [AKD71782.1]
  SH08_22485 [AKD71784.1]
GT19
  SH08_04660 (LpxB) [AKD68527.1]
GT20
  SH08_13635 [AKD70172.1]
GT26
  SH08_00465 [AKD67764.1]
GT28
  SH08_04185 (MurG) [AKD68435.1]
GT30
  SH08_22535 [AKD71794.1]
GT35
  SH08_21360 [AKD71576.1]
  SH08_21410 [AKD71584.1]
GT51
  SH08_04485 (MrcB) [AKD68493.1]
  SH08_16820 [AKD70757.1]
  SH08_21250 (MrcA) [AKD71555.1]
GT56
  SH08_00455 [AKD67762.1]
GT73
  SH08_22490 [AKD71785.1]
GT83
  SH08_15505 (ArnT) [AKD70509.1]
GT113
  SH08_14335 [AKD70291.1]
GT119
  SH08_07010 [AKD68960.1]
  SH08_04180 [AKD68434.1]
GT120
  SH08_00460 [AKD67763.1]
GT121
  SH08_22480 [AKD71783.1]
GT131
  SH08_14340 [AKD70292.1]
GTnc
  SH08_14450 [AKD70312.1]
CE4+GH153
  SH08_09050 (PgaB) [AKD69329.1]
CE8
  SH08_07730 [AKD69086.1]
CE9
  SH08_19965 (fragment) [AKD71314.1]
  SH08_07205 (NagA) [AKD68992.1]
CE11
  SH08_04215 (LpxC) [AKD68441.1]
CBM5+CBM5+CBM5+CBM5+CBM5+GH18
  SH08_20955 [AKD71497.1]
CBM34+GH13
  SH08_05815 [AKD68734.1]
CBM48+GH13
  SH08_21425 [AKD71587.1]
  SH08_21430 [AKD71588.1]
CBM50
  SH08_17555 [AKD70884.1]
  SH08_13445 [AKD70136.1]
  SH08_17965 (NlpD) [AKD70951.1]
  SH08_18595 [AKD71068.1]